Protein lipoylation via endogenous pathway in Rarobacter incanus

Class: Protein modification. Proteins placed by automatic annotation (unreviewed entries).

Sub-pathway: protein N(6)-(lipoyl)lysine from octanoyl-[acyl-carrier-protein]
Step 1 of 2: lipoyl(octanoyl) transferase (EC 2.3.1.181). Genes: lipB (FB389_0491, A0A542SMJ9)
  octanoyl-[ACP] + L-lysyl-[protein] = N(6)-octanoyl-L-lysyl-[protein] + holo-[ACP] + H(+) [RHEA:17665]
Step 2 of 2: lipoyl synthase (EC 2.8.1.8). Genes: lipA (FB389_0492, A0A542SMK2)
  [[Fe-S] cluster scaffold protein carrying a second [4Fe-4S](2+) cluster] + N(6)-octanoyl-L-lysyl-[protein] + 2 oxidized [2Fe-2S]-[ferredoxin] + 2 S-adenosyl-L-methionine + 4 H(+) = [[Fe-S] cluster scaffold protein] + N(6)-[(R)-dihydrolipoyl]-L-lysyl-[protein] + 4 Fe(3+) + 2 hydrogen sulfide + 2 5'-deoxyadenosine + 2 L-methionine + 2 reduced [2Fe-2S]-[ferredoxin] [RHEA:16585]
